Organism: Lotus japonicus
Source: MapMan bin assignment (MapMan store resource 543)

Genes assigned to this bin (1):
- lotjagi3g1v0498400

MapMan bin: Protein biosynthesis > translation initiation > Pre-Initiation Complex (PIC) module > eIF2 Met-tRNA binding factor activity > eIF2 Met-tRNA binding factor complex > eIF2-alpha component activity > regulatory kinase (GCN2)
Identifier: 17.3.1.2.1.1.2
Parent bin: Protein biosynthesis > translation initiation > Pre-Initiation Complex (PIC) module > eIF2 Met-tRNA binding factor activity > eIF2 Met-tRNA binding factor complex > eIF2-alpha component activity
